Organism: Marchantia polymorpha
Source: MapMan bin assignment (PLAZA 5.0)

Components (6):
Mapoly0038s0062, Mapoly0002s0067, Mapoly0033s0094, Mapoly0047s0070, Mapoly0024s0049, Mapoly0091s0036

Assembly (2):
Mapoly0007s0050, Mapoly0022s0036

MapMan bin: Cellular respiration > tricarboxylic acid cycle > succinate dehydrogenase complex
Identifier: 2.3.6
Parent bin: Cellular respiration > tricarboxylic acid cycle
Child terms with annotated genes: Cellular respiration > tricarboxylic acid cycle > succinate dehydrogenase complex > components (6); Cellular respiration > tricarboxylic acid cycle > succinate dehydrogenase complex > assembly (2)
